Glycerophospholipid metabolism - Pseudosulfitobacter pseudonitzschiae
KEGG pathway spse00564
Organism: Pseudosulfitobacter pseudonitzschiae (Prokaryotes > Bacteria > Alphaproteobacteria > Pseudosulfitobacter)
Genes are placed on KEGG's reference pathway by orthology. The organism may not use every step.
Class: Metabolism > Lipid metabolism

Phosphatidylethanolamine (PE) biosynthesis, PA => PS => PE (module M00093, complete in this genome)
1) Phosphatidate => CDP-diacylglycerol. CTP + Phosphatidate <=> Diphosphate + CDP-diacylglycerol (R01799, EC 2.7.7.41). Catalysed by phosphatidate cytidylyltransferase: cdsA (SULPSESMR1_01709).
2) CDP-diacylglycerol => Phosphatidylserine. CDP-diacylglycerol + L-Serine <=> CMP + Phosphatidylserine (R01800, EC 2.7.8.8). Catalysed by CDP-diacylglycerol---serine O-phosphatidyltransferase: SULPSESMR1_00526.
3) Phosphatidylserine => Phosphatidylethanolamine. Phosphatidylserine <=> Phosphatidylethanolamine + CO2 (R02055, EC 4.1.1.65). Catalysed by phosphatidylserine decarboxylase: psd (SULPSESMR1_00525).

Further reactions
  1,2-Diacyl-sn-glycerol => Phosphatidate. ATP + 1,2-Diacyl-sn-glycerol <=> ADP + Phosphatidate (R02240, EC 2.7.1.107). Catalysed by diacylglycerol kinase (ATP): dgkA (SULPSESMR1_00524).
  1,2-Diacyl-sn-glycerol => Diacylglycerylhomoserine. 1,2-Diacyl-sn-glycerol + S-Adenosyl-L-methionine <=> Diacylglycerylhomoserine + 5'-Methylthioadenosine (R09072). Catalysed by S-adenosylmethionine-diacylglycerol 3-amino-3-carboxypropyl transferase: SULPSESMR1_01483.
  Diacylglycerylhomoserine => Diacylglyceryl-N,N,N-trimethylhomoserine. Diacylglycerylhomoserine + 3 S-Adenosyl-L-methionine <=> Diacylglyceryl-N,N,N-trimethylhomoserine + 3 S-Adenosyl-L-homocysteine (R09073). Catalysed by S-adenosylmethionine-diacylgycerolhomoserine-N-methlytransferase: rebM (SULPSESMR1_01484).
  sn-Glycero-3-phosphocholine => sn-Glycerol 3-phosphate + Choline. sn-Glycero-3-phosphocholine + H2O <=> Choline + sn-Glycerol 3-phosphate (R01030, EC 3.1.4.46). Catalysed by glycerophosphoryl diester phosphodiesterase: glpQ (SULPSESMR1_01176), ugpQ (SULPSESMR1_04961).
  sn-Glycerol 3-phosphate <=> Glycerone phosphate. sn-Glycerol 3-phosphate + NAD+ <=> Glycerone phosphate + NADH + H+ (R00842, EC 1.1.1.94). Catalysed by glycerol-3-phosphate dehydrogenase (NAD(P)+): gpsA (SULPSESMR1_03225).
  1-Acyl-sn-glycerol 3-phosphate => Phosphatidate. Phosphatidate + CoA <=> 1-Acyl-sn-glycerol 3-phosphate + Acyl-CoA (R02241, EC 2.3.1.51). Catalysed by 1-acyl-sn-glycerol-3-phosphate acyltransferase: SULPSESMR1_00379.
  sn-Glycerol 3-phosphate <=> Glycerone phosphate. sn-Glycerol 3-phosphate + NADP+ <=> Glycerone phosphate + NADPH + H+ (R00844, EC 1.1.1.94). Catalysed by glycerol-3-phosphate dehydrogenase (NAD(P)+): gpsA.
  sn-Glycerol 3-phosphate <=> Glycerone phosphate. sn-Glycerol 3-phosphate + FAD <=> Glycerone phosphate + FADH2 (R00848, EC 1.1.5.3). Catalysed by glycerol-3-phosphate dehydrogenase: glpD (SULPSESMR1_00752), glpD (SULPSESMR1_03865).
  sn-Glycerol 3-phosphate => 1-Acyl-sn-glycerol 3-phosphate. sn-Glycerol 3-phosphate + Acyl-CoA <=> 1-Acyl-sn-glycerol 3-phosphate + CoA (R00851, EC 2.3.1.15). Catalysed by glycerol-3-phosphate O-acyltransferase: plsB (SULPSESMR1_00408).
  sn-Glycerol 3-phosphate => CDP-glycerol. CTP + sn-Glycerol 3-phosphate <=> Diphosphate + CDP-glycerol (R00856, EC 2.7.7.39). Catalysed by glycerol-3-phosphate cytidylyltransferase: tagD (SULPSESMR1_01614).
  sn-Glycerol 3-phosphate => 1-Acyl-sn-glycerol 3-phosphate. Acyl phosphate + sn-Glycerol 3-phosphate <=> 1-Acyl-sn-glycerol 3-phosphate + Orthophosphate (R12241, EC 2.3.1.275). Catalysed by acyl phosphate:glycerol-3-phosphate acyltransferase: plsY (SULPSESMR1_02486).
  sn-Glycero-3-phosphoethanolamine => Ethanolamine + sn-Glycerol 3-phosphate. sn-Glycero-3-phosphoethanolamine + H2O <=> Ethanolamine + sn-Glycerol 3-phosphate (R01470, EC 3.1.4.46). Catalysed by glycerophosphoryl diester phosphodiesterase: glpQ, ugpQ.
  CDP-diacylglycerol => Phosphatidylglycerophosphate. CDP-diacylglycerol + sn-Glycerol 3-phosphate <=> CMP + Phosphatidylglycerophosphate (R01801, EC 2.7.8.5). Catalysed by CDP-diacylglycerol---glycerol-3-phosphate 3-phosphatidyltransferase: pgsA (SULPSESMR1_02495).
  Phosphatidylglycerophosphate => Phosphatidylglycerol. Phosphatidylglycerophosphate + H2O <=> Phosphatidylglycerol + Orthophosphate (R02029, EC 3.1.3.27). Catalysed by phosphatidylglycerophosphatase A: pgpA (SULPSESMR1_01636).
  Phosphatidylglycerol => Cardiolipin. 2 Phosphatidylglycerol <=> Cardiolipin + Glycerol (R07390, EC 2.7.8.-). Catalysed by cardiolipin synthase A/B: clsA (SULPSESMR1_00009).
  CDP-diacylglycerol => Phosphatidylcholine. CDP-diacylglycerol + Choline <=> CMP + Phosphatidylcholine (R05794, EC 2.7.8.24). Catalysed by phosphatidylcholine synthase: pcs (SULPSESMR1_02217).

Other genes on the map
  pldB (SULPSESMR1_02003): lysophospholipase L2 [K01048; EC 3.1.1.5]
  pldB (SULPSESMR1_04343): lysophospholipase L2 [K01048; EC 3.1.1.5]

Compounds on the reference map, across all species
Acyl-CoA; L-Serine; Acetaldehyde; sn-Glycerol 3-phosphate; Glycerone phosphate; Choline; Phosphatidylcholine; Ethanolamine; CDP-diacylglycerol; CDP-choline; Phosphatidylglycerol; Ethanolamine phosphate; Phosphatidylethanolamine; Phosphatidate; CDP-glycerol; CDP-ethanolamine; Choline phosphate; sn-Glycerol 1-phosphate; 1,2-Diacyl-sn-glycerol; sn-Glycero-3-phosphocholine; 1-Acyl-sn-glycerol 3-phosphate; 1-Phosphatidyl-D-myo-inositol; N-Methylethanolamine phosphate; sn-Glycero-3-phosphoethanolamine; Phosphatidyl-N-methylethanolamine; Acetylcholine; Phosphatidylserine; Acylglycerone phosphate; 1-Acylglycerophosphoinositol; L-Serine-phosphoethanolamine; Phosphatidylglycerophosphate; 2-Acyl-sn-glycerol 3-phosphate; 1-Acyl-sn-glycero-3-phosphocholine; 2-Acyl-sn-glycero-3-phosphocholine; Phosphatidyl-N-dimethylethanolamine; 1-Acyl-sn-glycero-3-phosphoethanolamine; 3-(O-Geranylgeranyl)-sn-glycerol 1-phosphate; 2,3-Bis-(O-geranylgeranyl)-sn-glycerol 1-phosphate; 2-Acyl-sn-glycero-3-phosphoethanolamine; 2-Acyl-sn-glycero-3-phosphoserine; Aminoacyl-phosphatidylglycerol; Cardiolipin; Triethanolamine; Diethanolamine; Phosphodimethylethanolamine; CDP-2,3-bis-(O-geranylgeranyl)-sn-glycerol; 1-Acyl-sn-glycero-3-phosphoserine; 1-Acyl-sn-glycero-3-phosphoglycerol; Monolysocardiolipin; Diacylglycerylhomoserine; Diacylglyceryl-N,N,N-trimethylhomoserine; 2,3-Bis-(O-geranylgeranyl)-sn-glycero-1-phospho-L-serine; 2,3-Bis-(O-phytanyl)-sn-glycerol 1-phosphate; Heptaprenylglyceryl phosphate; Heptaprenylglycerol; Diacetylheptaprenylglycerol

Modules complete in this genome
  Phosphatidylethanolamine (PE) biosynthesis, PA => PS => PE (M00093)

Related pathways
  Glycolysis / Gluconeogenesis; Glycine, serine and threonine metabolism; Glycerolipid metabolism; Inositol phosphate metabolism; Pyruvate metabolism
